Organism: Marinicauda salina. Proteins placed by automatic annotation (unreviewed entries).

Sub-pathway: L-histidine from 5-phospho-alpha-D-ribose 1-diphosphate
Step 1 of 9: ATP phosphoribosyltransferase (EC 2.4.2.17). Genes: hisG (DDZ18_04985, A0A2U2BVA3)
  1-(5-phospho-beta-D-ribosyl)-ATP + diphosphate = 5-phospho-alpha-D-ribose 1-diphosphate + ATP [RHEA:18473]
Step 3 of 9: phosphoribosyl-AMP cyclohydrolase (EC 3.5.4.19); phosphoribosyl-ATP diphosphatase (EC 3.6.1.31). Genes: hisI (DDZ18_05015, A0A2U2BVB9)
  1-(5-phospho-beta-D-ribosyl)-5'-AMP + H2O = 1-(5-phospho-beta-D-ribosyl)-5-[(5-phospho-beta-D-ribosylamino)methylideneamino]imidazole-4-carboxamide [RHEA:20049]
  1-(5-phospho-beta-D-ribosyl)-ATP + H2O = 1-(5-phospho-beta-D-ribosyl)-5'-AMP + diphosphate + H(+) [RHEA:22828]
Step 4 of 9: 1-(5-phosphoribosyl)-5-[(5-phosphoribosylamino)methylideneamino]imidazole-4-carboxamide isomerase (EC 5.3.1.16). Genes: hisA (DDZ18_05005, A0A2U2BV90)
  1-(5-phospho-beta-D-ribosyl)-5-[(5-phospho-beta-D-ribosylamino)methylideneamino]imidazole-4-carboxamide = 5-[(5-phospho-1-deoxy-D-ribulos-1-ylimino)methylamino]-1-(5-phospho-beta-D-ribosyl)imidazole-4-carboxamide [RHEA:15469]
Step 5 of 9: imidazole glycerol-phosphate synthase (EC 4.3.2.10). Genes: hisF (DDZ18_05010, A0A2U2BV81)
  5-[(5-phospho-1-deoxy-D-ribulos-1-ylimino)methylamino]-1-(5-phospho-beta-D-ribosyl)imidazole-4-carboxamide + L-glutamine = D-erythro-1-(imidazol-4-yl)glycerol 3-phosphate + 5-amino-1-(5-phospho-beta-D-ribosyl)imidazole-4-carboxamide + L-glutamate + H(+) [RHEA:24793]
Step 5 of 9: imidazole glycerol-phosphate synthase (EC 4.3.2.10); glutaminase (EC 3.5.1.2). Genes: hisH (DDZ18_05000, A0A2U2BVE0)
  5-[(5-phospho-1-deoxy-D-ribulos-1-ylimino)methylamino]-1-(5-phospho-beta-D-ribosyl)imidazole-4-carboxamide + L-glutamine = D-erythro-1-(imidazol-4-yl)glycerol 3-phosphate + 5-amino-1-(5-phospho-beta-D-ribosyl)imidazole-4-carboxamide + L-glutamate + H(+) [RHEA:24793]
  L-glutamine + H2O = L-glutamate + NH4(+) [RHEA:15889]
Step 6 of 9: imidazoleglycerol-phosphate dehydratase (EC 4.2.1.19). Genes: hisB (DDZ18_04995, A0A2U2BVP2)
  D-erythro-1-(imidazol-4-yl)glycerol 3-phosphate = 3-(imidazol-4-yl)-2-oxopropyl phosphate + H2O [RHEA:11040]
Step 7 of 9: histidinol-phosphate transaminase (EC 2.6.1.9). Genes: hisC (DDZ18_13040, A0A2U2BQQ7)
  L-histidinol phosphate + 2-oxoglutarate = 3-(imidazol-4-yl)-2-oxopropyl phosphate + L-glutamate [RHEA:23744]
Step 9 of 9: histidinol dehydrogenase (EC 1.1.1.23). Genes: hisD (DDZ18_04990, A0A2U2BV87)
  L-histidinol + 2 NAD(+) + H2O = L-histidine + 2 NADH + 3 H(+) [RHEA:20641]

Pathway: L-histidine biosynthesis (amino-acid biosynthesis) in Marinicauda salina.
